Organism: Acetobacter okinawensis. Proteins placed by automatic annotation (unreviewed entries).

Sub-pathway: L-homocysteine from O-succinyl-L-homoserine
Step 1 of 1. Genes: metZ (HK26_05245, A0A252BT46)
  O-succinyl-L-homoserine + hydrogen sulfide = L-homocysteine + succinate [RHEA:27826]

Sub-pathway: L-homoserine from L-aspartate
Step 1 of 3: aspartate kinase (EC 2.7.2.4). Genes: HK26_10875 (A0A252BX02)
  L-aspartate + ATP = 4-phospho-L-aspartate + ADP [RHEA:23776]
Step 2 of 3: aspartate-semialdehyde dehydrogenase (EC 1.2.1.11). Genes: asd (HK26_08750, A0A252BRC3)
  L-aspartate 4-semialdehyde + phosphate + NADP(+) = 4-phospho-L-aspartate + NADPH + H(+) [RHEA:24284]

Sub-pathway: L-methionine from L-homocysteine (MetH route)
Step 1 of 1: methionine synthase (EC 2.1.1.13). Genes: HK26_03395 (A0A252BTI7)
  (6S)-5-methyl-5,6,7,8-tetrahydrofolate + L-homocysteine = (6S)-5,6,7,8-tetrahydrofolate + L-methionine [RHEA:11172]

Sub-pathway: O-acetyl-L-homoserine from L-homoserine
Step 1 of 1: homoserine O-acetyltransferase (EC 2.3.1.31). Genes: metX (HK26_07720, A0A252BXS7)
  L-homoserine + acetyl-CoA = O-acetyl-L-homoserine + CoA [RHEA:13701]

Not placed at a step:
Other members. Genes: HK26_06550 (A0A252BXV7)

Pathway: L-methionine biosynthesis via de novo pathway (amino-acid biosynthesis) in Acetobacter okinawensis.
